Organism: Rattus norvegicus

Receptors in cell-cell communication lists:
1. Fzd1 (Frizzled-1): listed by ConnectomeDB2025; inferred from the human pair; PMID 19188438
2. Fzd10: listed by ConnectomeDB2025; inferred from the human pair; PMID 19188438
3. Fzd3: listed by ConnectomeDB2025; inferred from the human pair; PMID 19188438
4. Fzd4 (Frizzled-4): listed by ConnectomeDB2025; inferred from the human pair; PMID 19188438
5. Fzd7: listed by ConnectomeDB2025; inferred from the human pair; PMID 19188438

Ligand: Myoc
Protein name: Myocilin